Organism: Paenibacillus albiflavus. Proteins placed by automatic annotation (unreviewed entries).

Sub-pathway: 4-methyl-5-(2-phosphoethyl)-thiazole from 5-(2-hydroxyethyl)-4-methylthiazole
Step 1 of 1: hydroxyethylthiazole kinase (EC 2.7.1.50). Genes: thiM (E0485_21405, A0A4V2WMW5)
  5-(2-hydroxyethyl)-4-methylthiazole + ATP = 4-methyl-5-(2-phosphooxyethyl)-thiazole + ADP + H(+) [RHEA:24212]

Sub-pathway: thiamine phosphate from 4-amino-2-methyl-5-diphosphomethylpyrimidine and 4-methyl-5-(2-phosphoethyl)-thiazole
Step 1 of 1: thiamine phosphate synthase (EC 2.5.1.3). Genes: thiE (E0485_21400, A0A4R4E580)
  4-methyl-5-(2-phosphooxyethyl)-thiazole + 4-amino-2-methyl-5-(diphosphooxymethyl)pyrimidine + H(+) = thiamine phosphate + diphosphate [RHEA:22328]
  2-(2-carboxy-4-methylthiazol-5-yl)ethyl phosphate + 4-amino-2-methyl-5-(diphosphooxymethyl)pyrimidine + 2 H(+) = thiamine phosphate + CO2 + diphosphate [RHEA:47848]
  2-[(2R,5Z)-2-carboxy-4-methylthiazol-5(2H)-ylidene]ethyl phosphate + 4-amino-2-methyl-5-(diphosphooxymethyl)pyrimidine + 2 H(+) = thiamine phosphate + CO2 + diphosphate [RHEA:47844]

Sub-pathway: thiamine diphosphate from thiamine phosphate
Step 1 of 1: thiamine-phosphate kinase (EC 2.7.4.16). Genes: thiL (E0485_14400, A0A4R4EED7)
  thiamine phosphate + ATP = thiamine diphosphate + ADP [RHEA:15913]

Not placed at a step:
Member: tRNA uracil 4-sulfurtransferase (EC 2.8.1.4). Genes: thiI (E0485_16865, A0A4R4E8X3)
  [ThiI sulfur-carrier protein]-S-sulfanyl-L-cysteine + a uridine in tRNA + 2 reduced [2Fe-2S]-[ferredoxin] + ATP + H(+) = [ThiI sulfur-carrier protein]-L-cysteine + a 4-thiouridine in tRNA + 2 oxidized [2Fe-2S]-[ferredoxin] + AMP + diphosphate [RHEA:24176]
  [ThiS sulfur-carrier protein]-C-terminal Gly-Gly-AMP + S-sulfanyl-L-cysteinyl-[cysteine desulfurase] + AH2 = [ThiS sulfur-carrier protein]-C-terminal-Gly-aminoethanethioate + L-cysteinyl-[cysteine desulfurase] + A + AMP + 2 H(+) [RHEA:43340]
Member: aminopyrimidine aminohydrolase (EC 3.5.99.2). Genes: tenA (E0485_21415, A0A4R4E157)
  4-amino-5-aminomethyl-2-methylpyrimidine + H2O = 4-amino-5-hydroxymethyl-2-methylpyrimidine + NH4(+) [RHEA:31799]
  thiamine + H2O = 5-(2-hydroxyethyl)-4-methylthiazole + 4-amino-5-hydroxymethyl-2-methylpyrimidine + H(+) [RHEA:17509]

Pathway: thiamine diphosphate biosynthesis (cofactor biosynthesis) in Paenibacillus albiflavus.
